# Protein translocation > nucleus > nucleocytoplasmic transport > cargo receptor activities > import karyopherin (SAD2/EMA1)

Organism: Gossypium hirsutum
Source: MapMan bin assignment (PLAZA 5.0)

Genes assigned to this bin (5):
Gohir.A02G013100 Gohir.A09G210800 Gohir.A10G136400 Gohir.D09G204200 Gohir.D10G130200

Identifier: 23.5.1.2.8
Parent bin: Protein translocation > nucleus > nucleocytoplasmic transport > cargo receptor activities
